Pathway: Renin secretion - Neogale vison (American mink)
KEGG pathway nvs04924
Organism: Neogale vison (American mink) (Eukaryotes > Animals > Mammals > Carnivora)
Derived from the reference map by orthology, which does not show that the pathway is active here.
Class: Organismal Systems > Endocrine system

The aspartyl-protease renin is the key regulator of the renin-angiotensin-aldosterone system, which is critically involved in extracellular fluid volume and blood pressure homeostasis of the body. Renin is synthesized, stored in, and released into circulation by the juxtaglomerular (JG) cells of the kidney. Secretion of renin from JG cells at the organ level is controlled by the four main mechanisms: the sympathetic nervous system, the local JG apparatus baroreflex, the macula densa mechanism, and several hormones acting locally within the JG apparatus. Renin secretion at the level of renal JG cells appears to be controlled mainly by classic second messengers, namely cAMP, cGMP, and free cytosolic calcium concentration. While cAMP generally stimulates renin release and the intracellular calcium concentration suppresses the exocytosis of renin, the effects of cGMP in the regulation of the renin system are more complex as it both may stimulate or inhibit renin release.

Interactions and regulation (reference wiring, genes placed by orthology)
- Key: -> activation, -| inhibition, => induced expression, =| repressed expression, --- binding, -+- dissociation, ..> indirect effect, -/- lost interaction, ... state change.
- L-Adrenaline -> ADRB1/ADRB2/122919270 [ADRB3]
- ADRB1/ADRB2/122919270 [ADRB3] -> 122915932 [GNAS]/122915933 [GNAS]
- 122915932 [GNAS]/122915933 [GNAS] -> ADCY5/ADCY6
- ADCY5/ADCY6 -> 3',5'-Cyclic AMP
- 3',5'-Cyclic AMP -> PRKACB/PRKACA
- PRKACB/PRKACA -> CREB1; KCNMA1
- CREB1 => REN
- L-Noradrenaline -> ADRB1/ADRB2/122919270 [ADRB3]
- Prostaglandin E2 -> PTGER2/PTGER4
- PTGER2/PTGER4 -> 122915932 [GNAS]/122915933 [GNAS]
- Adenosine -> ADORA1
- ADORA1 -> GNAI3/GNAI1/GNAI2
- GNAI3/GNAI1/GNAI2 -| ADCY5/ADCY6
- ADCYAP1 -> ADCYAP1R1
- ADCYAP1R1 -> 122915932 [GNAS]/122915933 [GNAS]
- AQP1 -> PTGER2/PTGER4 (indirect effect)
- Calcium cation -| ADCY5/ADCY6
- EDN1/EDN3 -> EDNRA
- EDNRA -> GNAQ
- EDNRA -| KCNJ2
- GNAQ -> PLCB3/PLCB1/PLCB4
- PLCB3/PLCB1/PLCB4 -> D-myo-Inositol 1,4,5-trisphosphate
- D-myo-Inositol 1,4,5-trisphosphate -> ITPR1/ITPR2/ITPR3
- AGTR1 -> Angiotensin II
- AGTR1 -> GNAQ
- Calcium cation -> PDE1B/PDE1A/PDE1C; CALML3 group (CALML3, CALML4, CALM1, CALML6, CALM3, CALM2, 122891509 [CALM])
- CALML3 group -> PPP3CA group (PPP3CA, PPP3CC, PPP3CB, PPP3R2)
- Nitric oxide -> GUCY1A1 group (GUCY1A1, GUCY1A2, GUCY1B1, 122907061 [GUCY1B])
- GUCY1A1 group -> 3',5'-Cyclic GMP
- 3',5'-Cyclic GMP -| PDE3A/PDE3B
- NPPA -> NPR1
- NPR1 -> 3',5'-Cyclic GMP

Genes
- 122906093: angiotensin-converting enzyme [K01283; EC 3.4.15.1]
- 122907308: angiotensin-converting enzyme-like protein Ace3 [K01283; EC 3.4.15.1]
- CTSB (122889708): cathepsin B [K01363; EC 3.4.22.1]
- REN (122918190): renin [K01380; EC 3.4.23.15]
- 122891509: calmodulin-like [K02183]
- CALML3 (122891793): calmodulin-like protein 3 [K02183]
- CALML4 (122893865): calmodulin-like protein 4 [K02183]
- CALM1 (122894399): calmodulin-1 [K02183]
- CALML6 (122898670): calmodulin-like protein 6 [K02183]
- CALM3 (122911918): calmodulin-3 [K02183]
- CALM2 (122916371): calmodulin-2 [K02183]
- ADRB1 (122901128): beta-1 adrenergic receptor [K04141]
- ADRB2 (122894275): beta-2 adrenergic receptor [K04142]
- 122919270: adrenergic receptor beta-3 [K04143]
- AGTR1 (122910442): type-1 angiotensin II receptor [K04166]
- EDNRA (122889603): endothelin-1 receptor [K04197]
- PTGER2 (122893685): prostaglandin E2 receptor EP2 subtype [K04259]
- PTGER4 (122894832): prostaglandin E2 receptor EP4 subtype [K04261]
- ADORA1 (122918809): adenosine receptor A1 [K04265]
- PRKACB (122900129): cAMP-dependent protein kinase catalytic subunit beta isoform X1 [K04345; EC 2.7.11.11]
- PRKACA (122909651): cAMP-dependent protein kinase catalytic subunit alpha [K04345; EC 2.7.11.11]
- PPP3CA (122889339): serine/threonine-protein phosphatase 2B catalytic subunit alpha isoform isoform X1 [K04348; EC 3.1.3.16]
- PPP3CC (122889778): serine/threonine-protein phosphatase 2B catalytic subunit gamma isoform isoform X1 [K04348; EC 3.1.3.16]
- PPP3CB (122900795): serine/threonine-protein phosphatase 2B catalytic subunit beta isoform isoform X1 [K04348; EC 3.1.3.16]
- ADCYAP1R1 (122904961): pituitary adenylate cyclase-activating polypeptide type I receptor [K04587]
- GNAI3 (122900295): guanine nucleotide-binding protein G(i) subunit alpha-3 [K04630]
- GNAI1 (122904758): guanine nucleotide-binding protein G(i) subunit alpha-1 isoform X1 [K04630]
- GNAI2 (122909406): guanine nucleotide-binding protein G(i) subunit alpha-2 [K04630]
- 122915932: guanine nucleotide-binding protein G(s) subunit alpha [K04632]
- 122915933: guanine nucleotide-binding protein G(s) subunit alpha [K04632]
- GNAQ (122917675): guanine nucleotide-binding protein G(q) subunit alpha [K04634]
- CACNA1C (122892214): voltage-dependent L-type calcium channel subunit alpha-1C [K04850]
- CACNA1D (122909338): voltage-dependent L-type calcium channel subunit alpha-1D isoform X1 [K04851]
- CACNA1F (122897554): voltage-dependent L-type calcium channel subunit alpha-1F isoform X1 [K04853]
- CACNA1S (122918773): voltage-dependent L-type calcium channel subunit alpha-1S [K04857]
- KCNMA1 (122900823): potassium large conductance calcium-activated channel subfamily M alpha member 1 [K04936]
- ITPR1 (122909251): inositol 1,4,5-trisphosphate receptor type 1 isoform X1 [K04958]
- ITPR2 (122891087): inositol 1,4,5-trisphosphate receptor type 2 [K04959]
- ITPR3 (122910530): inositol 1,4,5-trisphosphate receptor type 3 isoform X1 [K04960]
- KCNJ2 (122906039): inward rectifier potassium channel 2 [K04996]
- CLCA1 (122900155): calcium-activated chloride channel regulator 1 [K05027]
- CLCA2 (122900154): calcium-activated chloride channel regulator 2 [K05028]
- 122900156: calcium-activated chloride channel regulator 3/4 [K05030]
- EDN3 (122915527): endothelin-3 [K05227]
- ADCYAP1 (122901953): pituitary adenylate cyclase-activating polypeptide [K05262]
- PLCB3 (122913059): 1-phosphatidylinositol 4,5-bisphosphate phosphodiesterase beta-3 [K05858; EC 3.1.4.11]
- PLCB1 (122916255): 1-phosphatidylinositol 4,5-bisphosphate phosphodiesterase beta-1 isoform X1 [K05858; EC 3.1.4.11]
- PLCB4 (122916256): 1-phosphatidylinositol 4,5-bisphosphate phosphodiesterase beta-4 isoform X1 [K05858; EC 3.1.4.11]
- CREB1 (122902244): cyclic AMP-responsive element-binding protein 1 isoform X1 [K05870]
- PPP3R2 (122917394): calcineurin subunit B type 2 [K06268]
- ADCY5 (122908870): adenylate cyclase type 5 isoform X1 [K08045; EC 4.6.1.1]
- ADCY6 (122892410): adenylate cyclase type 6 [K08046; EC 4.6.1.1]
- AGT (122898883): angiotensinogen [K09821]
- AQP1 (122904959): aquaporin-1 [K09864]
- GUCY1A1 (122889489): guanylate cyclase soluble subunit alpha-1 [K12318; EC 4.6.1.2]
- GUCY1A2 (122912236): guanylate cyclase soluble subunit alpha-2 isoform X1 [K12318; EC 4.6.1.2]
- GUCY1B1 (122889492): guanylate cyclase soluble subunit beta-1 isoform X1 [K12319; EC 4.6.1.2]
- 122907061: guanylate cyclase soluble subunit beta-2-like [K12319; EC 4.6.1.2]
- NPR1 (122918212): atrial natriuretic peptide receptor 1 isoform X1 [K12323; EC 4.6.1.2]
- NPPA (122899071): natriuretic peptide A [K12334]
- PDE3B (122912745): cGMP-inhibited 3',5'-cyclic phosphodiesterase B [K13296; EC 3.1.4.17]
- PDE1B (122891453): calcium/calmodulin-dependent 3',5'-cyclic nucleotide phosphodiesterase 1B isoform X1 [K13755; EC 3.1.4.17]
- PDE1A (122902655): calcium/calmodulin-dependent 3',5'-cyclic nucleotide phosphodiesterase 1A isoform X1 [K13755; EC 3.1.4.17]
- PDE1C (122904963): calcium/calmodulin-dependent 3',5'-cyclic nucleotide phosphodiesterase 1C isoform X1 [K13755; EC 3.1.4.17]
- ORAI1 (122903456): calcium release-activated calcium channel protein 1 [K16056]
- EDN1 (122912805): endothelin-1 [K16366]
- PDE3A (122892602): cGMP-inhibited 3',5'-cyclic phosphodiesterase A isoform X1 [K19021; EC 3.1.4.17]
- PRKG2 (122889527): cGMP-dependent protein kinase 2 isoform X1 [K19477; EC 2.7.11.12]
